# p53 signaling pathway - Antechinus flavipes (yellow-footed antechinus)
KEGG pathway afz04115
Organism: Antechinus flavipes (yellow-footed antechinus) (Eukaryotes > Animals > Mammals > other Metatheria)
Genes are placed on KEGG's reference pathway by orthology. The organism may not use every step.
Class: Cellular Processes > Cell growth and death

p53 activation is induced by a number of stress signals, including DNA damage, oxidative stress and activated oncogenes. The p53 protein is employed as a transcriptional activator of p53-regulated genes. This results in three major outputs; cell cycle arrest, cellular senescence or apoptosis. Other p53-regulated gene functions communicate with adjacent cells, repair the damaged DNA or set up positive and negative feedback loops that enhance or attenuate the functions of the p53 protein and integrate these stress responses with other signal transduction pathways.

Interactions and regulation (reference wiring, genes placed by orthology):
Key: -> activation, -| inhibition, => induced expression, =| repressed expression, --- binding, -+- dissociation, ..> indirect effect, -/- lost interaction, ... state change.
ATM -> CHEK2; TP53 (phosphorylation)
CHEK2 -> TP53 (phosphorylation)
TP53 -> MDM2/127538796 [MDM2]
TP53 => CDKN1A; SFN; RPRM; GADD45A/GADD45B/GADD45G; FAS; PIDD1; BAX; TP53I3/EI24; PERP; ZMAT3; SIAH1/127550684 [SIAH1]; IGFBP3; SERPINE1; ADGRB1; CD82; THBS1; SERPINB5; DDB2; RRM2B/RRM2; SESN1/SESN2; PTEN; TSC2; STEAP3; MDM2/127538796 [MDM2]; COP1; RCHY1; CCNG1/CCNG2/127547904 [CCNG1]; PPM1D; TP73; SIVA1; AIFM2; ZNF385A
SFN -| the complex of CDK1 + CCNB1/CCNB2
CDKN1A -| the complex of CDK4/CDK6 + CCND1/CCND2/CCND3; the complex of CDK2 + CCNE1/CCNE2
GADD45A/GADD45B/GADD45G -| the complex of CDK1 + CCNB1/CCNB2
SIVA1 -| BCL2L1; BCL2
BCL2 -| BAX
BCL2L1 -| BAX
SIAH1/127550684 [SIAH1] ..> 127564362 [CYC]/127538855 [CYC]/127554527 [CYC]
127564362 [CYC]/127538855 [CYC]/127554527 [CYC] -> CASP9
CASP9 -> CASP3
IGFBP3 -| IGF1
ATR -> CHEK1; TP53 (phosphorylation)
CHEK1 -> TP53 (phosphorylation)
CASP8 -> CASP3
BBC3 => TP53
BID ..> 127564362 [CYC]/127538855 [CYC]/127554527 [CYC]
APAF1 -> CASP9
MDM4 -> MDM2/127538796 [MDM2]
MDM4 -| TP53
PPP1R13L -| TP53

Genes:
ATM (127554958): serine-protein kinase ATM [K04728; EC 2.7.11.1]
CHEK2 (127545635): serine/threonine-protein kinase Chk2 isoform X1 [K06641; EC 2.7.11.1]
ATR (127552991): serine/threonine-protein kinase ATR [K06640; EC 2.7.11.1]
CHEK1 (127554847): serine/threonine-protein kinase Chk1 [K02216; EC 2.7.11.1]
GORAB (127562918): RAB6-interacting golgin isoform X1 [K19748]
MDM2 (127564477): E3 ubiquitin-protein ligase Mdm2 isoform X1 [K06643; EC 2.3.2.27]
127538796: E3 ubiquitin-protein ligase Mdm2-like [K06643; EC 2.3.2.27]
MDM4 (127562667): protein Mdm4 isoform X1 [K10127]
TP53 (127560870): cellular tumor antigen p53 isoform X1 [K04451]
PPP1R13L (127556318): relA-associated inhibitor [K27356]
CDKN1A (127561515): cyclin-dependent kinase inhibitor 1 [K06625]
CCND1 (127539835): G1/S-specific cyclin-D1 [K04503]
CCND2 (127539247): G1/S-specific cyclin-D2 [K10151]
CCND3 (127561736): G1/S-specific cyclin-D3 isoform X1 [K10152]
CDK4 (127538222): cyclin-dependent kinase 4 [K02089; EC 2.7.11.22]
CDK6 (127537888): cyclin-dependent kinase 6 [K02091; EC 2.7.11.22]
CCNE1 (127550660): G1/S-specific cyclin-E1 isoform X1 [K06626]
CCNE2 (127544298): G1/S-specific cyclin-E2 isoform X1 [K06626]
CDK2 (127564952): cyclin-dependent kinase 2 isoform X1 [K02206; EC 2.7.11.22]
SFN (127555643): 14-3-3 protein sigma [K06644]
RPRM (127554651): protein reprimo [K10128]
CCNB1 (127558326): G2/mitotic-specific cyclin-B1 [K05868]
CCNB2 (127551202): G2/mitotic-specific cyclin-B2 [K21770]
CDK1 (127552134): cyclin-dependent kinase 1 [K02087; EC 2.7.11.22, 2.7.11.23]
GADD45A (127563174): growth arrest and DNA damage-inducible protein GADD45 alpha [K04402]
GADD45B (127545137): growth arrest and DNA damage-inducible protein GADD45 beta [K04402]
GADD45G (127552133): growth arrest and DNA damage-inducible protein GADD45 gamma [K04402]
ZNF385A (127564396): zinc finger protein 385A isoform X1 [K26543]
FAS (127552171): LOW QUALITY PROTEIN: tumor necrosis factor receptor superfamily member 6 [K04390]
PIDD1 (127541737): p53-induced death domain-containing protein 1 [K10130]
CASP8 (127553228): caspase-8 isoform X1 [K04398; EC 3.4.22.61]
BID (127538163): BH3-interacting domain death agonist isoform X1 [K04726]
BAX (127556582): apoptosis regulator BAX [K02159]
BBC3 (127556256): bcl-2-binding component 3 isoform X1 [K10132]
SIVA1 (127549862): apoptosis regulatory protein Siva [K22744]
BCL2L1 (127550456): bcl-2-like protein 1 isoform X1 [K04570]
BCL2 (127543678): apoptosis regulator Bcl-2 [K02161]
TP53I3 (127547263): quinone oxidoreductase PIG3 [K10133; EC 1.6.5.5]
EI24 (127554851): etoposide-induced protein 2.4 homolog [K10134]
PERP (127562256): p53 apoptosis effector related to PMP-22 isoform X1 [K10136]
ZMAT3 (127552890): zinc finger matrin-type protein 3 [K10137]
127550684: E3 ubiquitin-protein ligase SIAH1-like [K04506; EC 2.3.2.27]
SIAH1 (127546829): E3 ubiquitin-protein ligase SIAH1 [K04506; EC 2.3.2.27]
127564362: cytochrome c, somatic [K08738]
127538855: cytochrome c-like [K08738]
127554527: cytochrome c 2-like [K08738]
APAF1 (127564838): apoptotic protease-activating factor 1 [K02084]
CASP9 (127555841): caspase-9 [K04399; EC 3.4.22.62]
CASP3 (127542048): caspase-3 [K02187; EC 3.4.22.56]
AIFM2 (127552086): ferroptosis suppressor protein 1 [K22745]
IGFBP3 (127553634): insulin-like growth factor-binding protein 3 [K10138]
IGF1 (127537871): insulin-like growth factor I isoform X1 [K05459]
SERPINE1 (127560959): plasminogen activator inhibitor 1 [K03982]
ADGRB1 (127544506): adhesion G protein-coupled receptor B1 isoform X1 [K04596]
CD82 (127541100): CD82 antigen [K06509]
THBS1 (127549212): thrombospondin-1 [K16857]
SERPINB5 (127543682): serpin B5 [K10139]
DDB2 (127541912): DNA damage-binding protein 2 [K10140]
RRM2B (127544345): ribonucleoside-diphosphate reductase subunit M2 B isoform X1 [K10808; EC 1.17.4.1]
RRM2 (127548691): ribonucleoside-diphosphate reductase subunit M2 [K10808; EC 1.17.4.1]
SESN1 (127562068): sestrin-1 isoform X1 [K10141]
SESN2 (127555605): sestrin-2 isoform X1 [K20394]
PTEN (127552159): phosphatidylinositol-3,4,5-trisphosphate 3-phosphatase and dual-specificity protein phosphatase PTEN [K01110; EC 3.1.3.16, 3.1.3.48, 3.1.3.67]
TSC2 (127543419): tuberin isoform X1 [K07207]
STEAP3 (127554331): LOW QUALITY PROTEIN: metalloreductase STEAP3 [K10142; EC 1.16.1.-]
COP1 (127562868): E3 ubiquitin-protein ligase COP1 isoform X1 [K10143; EC 2.3.2.27]
RCHY1 (127541839): RING finger and CHY zinc finger domain-containing protein 1 isoform X1 [K10144; EC 2.3.2.27]
CCNG1 (127550167): cyclin-G1 isoform X1 [K10145]
127547904: cyclin-G1-like [K10145]
CCNG2 (127539868): cyclin-G2 [K10146]
PPM1D (127559940): protein phosphatase 1D isoform X1 [K10147; EC 3.1.3.16]
TP73 (127555959): tumor protein p73 isoform X1 [K10148]

Related pathways:
Cell cycle; Apoptosis; Cellular senescence
